Organism: Pseudomonas viridiflava ICMP 13104. Proteins placed by automatic annotation (unreviewed entries).

Sub-pathway: heme O from protoheme
Step 1 of 1: heme o synthase (EC 2.5.1.141). Genes: cyoE (AO067_22795, A0A0W0HEV6)
  heme b + (2E,6E)-farnesyl diphosphate + H2O = Fe(II)-heme o + diphosphate [RHEA:28070]

Pathway: heme O biosynthesis (porphyrin-containing compound metabolism) in Pseudomonas viridiflava ICMP 13104.
